Organism: Phascolarctos cinereus. Proteins placed by automatic annotation (unreviewed entries).

Sub-pathway: L-arginine from L-ornithine and carbamoyl phosphate
Step 2 of 3: argininosuccinate synthase (EC 6.3.4.5). Genes: ASS1 (A0A6P5J731)
  L-citrulline + L-aspartate + ATP = 2-(N(omega)-L-arginino)succinate + AMP + diphosphate + H(+) [RHEA:10932]
Step 3 of 3: argininosuccinate lyase (EC 4.3.2.1). Genes: ASL (A0A6P5LVV5)
  2-(N(omega)-L-arginino)succinate = fumarate + L-arginine [RHEA:24020]

Pathway: L-arginine biosynthesis (amino-acid biosynthesis) in Phascolarctos cinereus.
